dTDP-L-rhamnose biosynthesis

Organism: Arabidopsis lyrata
Source: AlyrataCyc enzyme list, placed on PMN pathways by enzyme name (computationally predicted pathway/genome database)

Reaction steps:
1. D-glucopyranose 6-phosphate <=> α-D-glucopyranose 1-phosphate (EC 5.4.2.2; PHOSPHOGLUCMUT-RXN)
   enzyme: phosphoglucomutase, encoded by AL6G28620, AL2G30170, AL2G30270, AL1G36860, AL8G26110
2. dTTP + α-D-glucopyranose 1-phosphate + H+ => dTDP-α-D-glucose + diphosphate (EC 2.7.7.24; DTDPGLUCOSEPP-RXN)
   no enzyme is linked to this step in the database
3. dTDP-α-D-glucose => H2O + dTDP-4-dehydro-6-deoxy-α-D-glucopyranose (EC 4.2.1.46; DTDPGLUCDEHYDRAT-RXN)
   enzyme: dTDP-glucose 4,6-dehydratase, encoded by AL1G32410
4. dTDP-4-dehydro-6-deoxy-α-D-glucopyranose => dTDP-4-dehydro-β-L-rhamnose (EC 5.1.3.13; DTDPDEHYDRHAMEPIM-RXN)
   enzyme: dTDP-4-dehydrorhamnose 3,5-epimerase, encoded by AL2G12620
5. dTDP-4-dehydro-β-L-rhamnose + NADPH + H+ => dTDP-β-L-rhamnose + NADP+ (EC 1.1.1.133; DTDPDEHYRHAMREDUCT-RXN)
   no enzyme is linked to this step in the database

Genes (7): AL6G28620, AL2G30170, AL2G30270, AL1G36860, AL8G26110, AL1G32410, AL2G12620

Identifier: DTDPRHAMSYN-PWY
Pathway class: dTDP-sugar Biosynthesis
Evidence in the reference record: experimental

Summary (from the reference record of this pathway):
β-L-rhamnopyranose is a deoxysugar that functions as a building block of the glycan component of the lipopolysaccharide present in ECA, the enterobacterial common antigen, and of the O-antigens of many bacterial species [PMID 11114506, 14670712]. L-rhamnose is also a component of the plant cell wall pectic polysaccharides rhamnogalacturonan type I and rhamnogalacturonan type II and is present in diverse plant secondary metabolites including anthocyanins, flavonoids and triterpenoids. L-rhamnose has also been observed in archaebacteria. For example, it is the terminal saccharide of the tetrasaccharide attached to the surface (S)-layer glycoprotein Asn-498 of the halophilic archaeon Haloferax volcanii [PMID 22029420, 24194539, 24831810]. Some bacteria such as the actinomycete Saccharopolyspora spinosa also utilize β-L-rhamnopyranose as a component of secondary metabolites (see spinosyn A biosynthesis for an example) [PMID 11544225] [PMID 19126547]. Like most deoxysugars, β-L-rhamnopyranose is synthesized in the activated form of a nucleotide sugar - dTDP-β-L-rhamnose. However, at least in some plants, such as mung bean (Vigna radiata), both dTDP-β-L-rhamnose and UDP-β-L-rhamnose act as sugar donors for the rhamnosylation of flavonoids [PMID 13864832]. Biosynthesis starts with α-D-glucopyranose 1-phosphate, which is activated by dTTP and converted to dTDP-4-dehydro-6-deoxy-α-D-glucopyranose in two steps. The first enzyme of the pathway, RmlA (RfbA) (EC 2.7.7.24), catalyzes the transfer of a thymidylmonophosphate nucleotide to α-D-glucopyranose 1-phosphate [PMID 11053865]. The second enzyme, RmlB (EC 4.2.1.46), catalyzes the oxidation of the C4 hydroxyl group of the sugar, followed by dehydration [PMID 10666612, 11243820]. These two steps are common in the synthesis of many modified sugars used for O-antigen synthesis (see superpathway of dTDP-glucose-derived O-antigen building blocks biosynthesis). dTDP-4-dehydro-6-deoxy-α-D-glucopyranose is then converted to dTDP-4-dehydro-β-L-rhamnose by the action of RmlC (EC 5.1.3.13) [PMID 10089454, 10802738]. In most organisms this enzyme only participates in β-L-rhamnopyranose production, although in some streptomyces species it also participates in synthesis of dTDP-4-O-demethyl-β-L-noviose (see dTDP-4-O-demethyl-β-L-noviose biosynthesis) [PMID 15752721]. The final enzyme of this pathway, EC 1.1.1.133, dTDP-4-dehydrorhamnose reductase, reduces the carbon at the 4th position, resulting in β-L-rhamnopyranose [PMID 10666586]. The pathway is ubiquitous and highly conserved in both Gram-positive and Gram-negative bacteria. It is also found in plants, fungi, and lower eukaryotes [PMID 27009306]. The last two enzymatic activities (epimerase and reductase) are performed in plants by one bifunctional enzyme, NRS/ER [PMID 15020741].
